Protoheme biosynthesis in Rhizopus delemar RA 99-880

Class: Porphyrin-containing compound metabolism. Proteins placed by automatic annotation (unreviewed entries).

Sub-pathway: protoheme from protoporphyrin-IX
Step 1 of 1: protoporphyrin ferrochelatase (EC 4.98.1.1). Genes: RO3G_05837 (I1BY52)
  heme b + 2 H(+) = protoporphyrin IX + Fe(2+) [RHEA:22584]
